Pyrimidine degradation in Candidatus Nitrosocaldus islandicus

Genome GCF_002906215.1 (Nitrososphaerota); 3 of 7 orthologous groups present.

- SsuD, Pyrimidine monooxygenase RutA (COG2141; EC 1.14.99.46): CRG89_RS01205 (WP_158648650.1, 329 aa), CRG89_RS02510 (WP_103286788.1, 338 aa), CRG89_RS04520 (WP_103287137.1, 363 aa)
- PncA, Ureidoacrylate amidohydrolase (COG1335; EC 3.5.1.110): CRG89_RS06925 (WP_103287553.1, 194 aa)
- NfnB, Malonic semialdehyde reductase (COG0778; EC 1.1.1.298): CRG89_RS01305 (WP_103287856.1, 218 aa), CRG89_RS04890 (WP_103287202.1, 188 aa)
Not found in this genome: RidA (COG0251), YdfG (COG4221), RutF (COG1853), UraA (COG2233)
